Organism: Methylocucumis oryzae. Proteins placed by automatic annotation (unreviewed entries).

Sub-pathway: (S)-tetrahydrodipicolinate from L-aspartate
Step 2 of 4: aspartate-semialdehyde dehydrogenase (EC 1.2.1.11). Genes: asd (VZ94_17935, A0A0F3IFJ9)
  L-aspartate 4-semialdehyde + phosphate + NADP(+) = 4-phospho-L-aspartate + NADPH + H(+) [RHEA:24284]
Step 3 of 4: 4-hydroxy-tetrahydrodipicolinate synthase (EC 4.3.3.7). Genes: dapA (VZ94_04570, A0A0F3ILQ0)
  L-aspartate 4-semialdehyde + pyruvate = (2S,4S)-4-hydroxy-2,3,4,5-tetrahydrodipicolinate + H2O + H(+) [RHEA:34171]
Step 4 of 4: 4-hydroxy-tetrahydrodipicolinate reductase (EC 1.17.1.8). Genes: dapB (VZ94_21135, A0A0F3IEP8)
  (S)-2,3,4,5-tetrahydrodipicolinate + NADP(+) + H2O = (2S,4S)-4-hydroxy-2,3,4,5-tetrahydrodipicolinate + NADPH + H(+) [RHEA:35331]
  (S)-2,3,4,5-tetrahydrodipicolinate + NAD(+) + H2O = (2S,4S)-4-hydroxy-2,3,4,5-tetrahydrodipicolinate + NADH + H(+) [RHEA:35323]

Sub-pathway: L-lysine from DL-2,6-diaminopimelate
Step 1 of 1: diaminopimelate decarboxylase (EC 4.1.1.20). Genes: lysA (VZ94_05295, A0A0F3IP50)
  meso-2,6-diaminopimelate + H(+) = L-lysine + CO2 [RHEA:15101]

Pathway: L-lysine biosynthesis via DAP pathway (amino-acid biosynthesis) in Methylocucumis oryzae.
